Organism: Solanum lycopersicum
Source: MapMan bin assignment (MapMan store resource 539)

Genes assigned to this bin (1):
- LOC101246884 (cell wall / vacuolar inhibitor of fructosidase 2)

MapMan bin: Carbohydrate metabolism > sucrose metabolism > degradation > invertase activities > vacuolar/cell wall invertase inhibitor (VIF2)
Identifier: 3.1.4.1.4
Parent bin: Carbohydrate metabolism > sucrose metabolism > degradation > invertase activities
